# Cell cycle organisation > cytokinesis > endoplasmic reticulum (ER) reorganisation > ER body formation factor (NAIP)

Organism: Oryza sativa ssp. japonica
Source: MapMan bin assignment (PLAZA 5.0)

Genes assigned to this bin (4):
- LOC4338755 (uncharacterized protein At4g15545)
- LOC4336994 (uncharacterized protein At4g15545)
- LOC4333628 (uncharacterized protein At4g15545)
- LOC107275744 (uncharacterized protein At4g15545)

Identifier: 13.4.5.4
Parent bin: Cell cycle organisation > cytokinesis > endoplasmic reticulum (ER) reorganisation
